EMBL GEMs Buchnera aphidicola str Ak Acyrthosiphon kondoi: Glycolysis / Gluconeogenesis
Organism: Buchnera aphidicola str Ak Acyrthosiphon kondoi
11 reactions and 12 genes.
The model file names no subsystems; reactions are grouped by the subsystem or pathway that their identifiers have in BiGG, VMH, KEGG or MetaCyc, so a group may be only a fragment of its pathway.

1. Enolase, EC 4.2.1.11
   D-Glycerate 2-phosphate <=> H2O + Phosphoenolpyruvate  (cytosol)
   Genes: WP_014499555.1

2. Pyruvate kinase, EC 2.7.1.40
   ADP + H+ + Phosphoenolpyruvate => ATP + Pyruvate  (cytosol)
   Genes: WP_014499471.1

3. Pyruvate dehydrogenase, EC 2.3.1.12
   CoA + NAD+ + Pyruvate => Acetyl-CoA + CO2 + NADH  (cytosol)
   Genes: WP_014499363.1 and WP_014499364.1 and WP_014499365.1

4. Hexokinase (D-glucose:ATP), EC 2.7.1.2
   ATP + D-Glucose => ADP + D-Glucose 6-phosphate + H+  (cytosol)

5. Glucose-6-phosphate isomerase, EC 5.3.1.9
   D-Glucose 6-phosphate <=> D-Fructose 6-phosphate  (cytosol)
   Genes: WP_014499701.1

6. Phosphofructokinase, EC 2.7.1.11
   ATP + D-Fructose 6-phosphate => ADP + D-Fructose 1,6-bisphosphate + H+  (cytosol)
   Genes: WP_014499457.1

7. Fructose-bisphosphate aldolase, EC 4.1.2.13
   D-Fructose 1,6-bisphosphate <=> Dihydroxyacetone phosphate + Glyceraldehyde 3-phosphate  (cytosol)
   Genes: WP_014499589.1

8. Triose-phosphate isomerase, EC 5.3.1.1
   Dihydroxyacetone phosphate <=> Glyceraldehyde 3-phosphate  (cytosol)
   Genes: WP_014499459.1

9. Glyceraldehyde-3-phosphate dehydrogenase, EC 1.2.1.59
   Glyceraldehyde 3-phosphate + NAD+ + Phosphate <=> 3-Phospho-D-glyceroyl phosphate + H+ + NADH  (cytosol)
   Genes: WP_014499450.1

10. Phosphoglycerate kinase, EC 2.7.2.3
   3-Phospho-D-glycerate + ATP <=> 3-Phospho-D-glyceroyl phosphate + ADP  (cytosol)
   Genes: WP_014499588.1

11. Phosphoglycerate mutase, EC 5.4.2.12
   D-Glycerate 2-phosphate <=> 3-Phospho-D-glycerate  (cytosol)
   Genes: WP_014499456.1

Genes: WP_014499555.1, WP_014499589.1, WP_014499450.1, WP_014499363.1, WP_014499364.1, WP_014499365.1, WP_014499457.1, WP_014499701.1, WP_014499588.1, WP_014499456.1, WP_014499471.1, WP_014499459.1